FMN biosynthesis in Paracoccidioides brasiliensis

Class: Cofactor biosynthesis. Proteins placed by automatic annotation (unreviewed entries).

Sub-pathway: FMN from riboflavin (ATP route)
Step 1 of 1: riboflavin kinase (EC 2.7.1.26). Genes: PADG_03801 (C1G965)
  riboflavin + ATP = FMN + ADP + H(+) [RHEA:14357]
